Aspartate biosynthesis I

Organism: Arabidopsis halleri
Source: Plant Reactome R-AHA-1119281; GO: L-aspartate biosynthetic process (GO:0006532)

Inferred computationally, by protein orthology, from the curated rice pathway; names of forms and residue numbers follow that pathway's proteins.

Parent pathway: Amino acid biosynthesis

Steps:

Step 1. Aspartate aminotransferase
Equation: L-Glu + OA -> L-Asp + 2OG
Location: cytosol
Enzyme or catalyst: aspartate transaminase, L-aspartate:2-oxoglutarate transaminase activity (EC 2.6.1.1)
Where:
  L-Glu = L-glutamate(1-)
  OA = oxaloacetate(2-)
  L-Asp = L-aspartate(1-)
  2OG = 2-oxoglutarate(2-)
  aspartate transaminase = any of g25750, g00775, g12125, g21669
Follows, from another pathway: Asparaginase (in Asparagine degradation I)
Leads on, in another pathway, to: Formation of L-Asn catalyzed by asparagine synthase (in Asparagine biosynthesis)

Participating genes (4): g00775, g12125, g21669, g25750